L-proline biosynthesis I (from L-glutamate)

Organism: Streptococcus thermophilus CBC-S77
Source: Streptococcus_thermophilus_CBC_S77_PGDB PathoLogic 1.0 (computationally predicted pathway/genome database)

Reaction steps:
1. L-glutamate + ATP => γ-L-glutamyl 5-phosphate + ADP (EC 2.7.2.11; GLUTKIN-RXN)
   enzyme: Glutamate 5-kinase 1, encoded by proB (NDNNOAAD_01230)
2. γ-L-glutamyl 5-phosphate + NADPH + H+ => L-glutamate-5-semialdehyde + phosphate + NADP+ (EC 1.2.1.41; GLUTSEMIALDEHYDROG-RXN)
   enzyme: Gamma-glutamyl phosphate reductase, encoded by proA (NDNNOAAD_01229)
3. L-glutamate-5-semialdehyde <=> H+ + H2O + (S)-1-pyrroline-5-carboxylate (SPONTPRO-RXN; spontaneous)
4. (S)-1-pyrroline-5-carboxylate + NAD(P)H + 2 H+ => L-proline + NAD(P)+ (EC 1.5.1.2; PYRROLINECARBREDUCT-RXN)
   enzyme: Pyrroline-5-carboxylate reductase, encoded by proC (NDNNOAAD_01200)

Genes (3): proB, proA, proC

Identifier: PROSYN-PWY
Pathway class: L-proline Biosynthesis
Linked pathways: L-glutamate -> L-glutamate Biosynthesis
Evidence: computational
